A KEGG organism pathway
Organism: Comamonas thiooxydans (Prokaryotes > Bacteria > Betaproteobacteria > Comamonas)
Genes are placed on KEGG's reference pathway by orthology. The organism may not use every step.

## Interactions and regulation (reference wiring, genes placed by orthology)
UDPMurNAc(oyl-L-Ala-D-gamma-Glu-L-Lys-D-Ala-D-Ala) inhibits CtCNB1_2079 [ampR].
CtCNB1_2597 [oxa] inhibits beta-Lactam antibiotics.
beta-Lactam antibiotics inhibits CtCNB1_0667 [mrcA]/CtCNB1_4682 [mrcA], CtCNB1_0282 [mrdA], CtCNB1_4120 [ftsI] and the complex of CtCNB1_0348 [acrB]/CtCNB1_2284 [acrB]/CtCNB1_2696 [acrB] + CtCNB1_0349 [acrA]/CtCNB1_2285 [acrA]/CtCNB1_2697 [acrA] + CtCNB1_2281 [tolC] group (CtCNB1_2281 [tolC], CtCNB1_0347 [oprM], CtCNB1_0913 [oprM], CtCNB1_2179 [oprM], CtCNB1_2213 [oprM], CtCNB1_2695 [oprM], CtCNB1_3183 [oprM], CtCNB1_3505 [oprM], CtCNB1_3741 [oprM]).
beta-Lactam antibiotics indirectly activates CtCNB1_0104 [ampG].
CtCNB1_0104 [ampG] indirectly activates CtCNB1_0986 [nagZ].
CtCNB1_0986 [nagZ] indirectly inhibits CtCNB1_2079 [ampR].
CtCNB1_2080 [penP] inhibits beta-Lactam antibiotics.

## Genes
CtCNB1_0104: major facilitator superfamily MFS_1 [K08218]
CtCNB1_0986: glycoside hydrolase, family 3-like protein [K01207; EC 3.2.1.52]
CtCNB1_2079: transcriptional regulator, LysR family [K17850]
CtCNB1_2080: beta-lactamase [K17836; EC 3.5.2.6]
CtCNB1_3342: hypothetical conserved protein [K18148]
CtCNB1_0349: efflux transporter, RND family, MFP subunit [K03585]
CtCNB1_2285: macrolide-specific efflux protein macA [K03585]
CtCNB1_2697: efflux transporter, RND family, MFP subunit [K03585]
CtCNB1_0348: hydrophobe/amphiphile efflux-2 transporter [K18138]
CtCNB1_2284: acriflavin resistance protein [K18138]
CtCNB1_2696: transporter, hydrophobe/amphiphile efflux-1 [K18138]
CtCNB1_0347: RND efflux system, outer membrane lipoprotein [K18139]
CtCNB1_0913: RND efflux system, outer membrane lipoprotein [K18139]
CtCNB1_2179: RND efflux system, outer membrane lipoprotein [K18139]
CtCNB1_2213: RND efflux system, outer membrane lipoprotein [K18139]
CtCNB1_2695: RND efflux system, outer membrane lipoprotein [K18139]
CtCNB1_3183: RND efflux system, outer membrane lipoprotein [K18139]
CtCNB1_3505: RND efflux system, outer membrane lipoprotein [K18139]
CtCNB1_3741: RND efflux system, outer membrane lipoprotein [K18139]
CtCNB1_2281: type I secretion outer membrane protein, TolC [K12340]
CtCNB1_0667: penicillin-binding protein, 1A family [K05366; EC 2.4.99.28, 3.4.16.4]
CtCNB1_4682: glycosyl transferase, family 51 [K05366; EC 2.4.99.28, 3.4.16.4]
CtCNB1_0282: penicillin-binding protein, transpeptidase [K05515; EC 3.4.16.4]
CtCNB1_4120: penicillin-binding protein, transpeptidase [K03587; EC 3.4.16.4]
CtCNB1_2597: Beta-lactamase [K17838; EC 3.5.2.6]
[EC:3.5.2.6]

The pathway described above: beta-Lactam resistance - Comamonas thiooxydans
KEGG pathway ctt01501
Class: Human Diseases > Drug resistance: antimicrobial

The beta-lactam antibiotics are the most widely used group of antibiotics, which exert their effect by interfering with the structural crosslinking of peptidoglycans in bacterial cell walls. Over the past decades, a rapid increase in the number of beta-lactam-resistant clinical isolates is observed. Bacterial resistance to beta-lactam antibiotics can be achieved by any of the following strategies: producing inactivating enzymes called beta-lactamases, altering the beta-lactam targets of penicillin-binding proteins (PBPs), reducing transport of beta-lactams into the periplasmic space via changes in porins, and using the mechanisms for exclusion of beta-lactams by way of efflux pumps. Resistance may result from intrinsic properties of organisms, through gene mutations, and through plasmid- and transposon-specified genes.
